Organism: Brassica oleracea

Inferred computationally, by protein orthology, from the curated rice pathway; names of forms and residue numbers follow that pathway's proteins.

Steps (the source gives no order):

Step 1. leucopelargonidin+alpha-ketoglutarate+O2->pelargonidin+succinate+CO2+H2O
Equation: leucopelargonidin + 2OG + O2 => pelargonidin + SUCCA + CO2 + H2O
Takes place in: cytosol
Where:
  leucopelargonidin = cis-3,4-leucopelargonidin
  2OG = 2-oxoglutarate(2-)
  pelargonidin = pelargonidin chloride
  SUCCA = succinate(2-)

Step 2. Leucocyanidin oxygenase
Equation: leucocyanidin + 2OG + O2 => cyanidin + SUCCA + CO2 + H2O
Takes place in: cytosol
Catalyst: Homologues of leucoanthocyanidin dioxygenase (LOC_OS01G27490.1), 2-oxoglutarate-dependent dioxygenase activity (EC 1.14.11)
Where:
  cyanidin = cyanidin cation
  Homologues of leucoanthocyanidin dioxygenase (LOC_OS01G27490.1) = any of LOC106301636, LOC106339986

Participating genes (2): LOC106301636, LOC106339986

Pathway: Anthocyanin biosynthesis (pelargonidin 3-O-glucoside, cyanidin 3-O-glucoside)
Plant Reactome R-BOL-1119440; GO: anthocyanin-containing compound biosynthetic process (GO:0009718)

Part of: Secondary metabolism